A KEGG organism pathway
Organism: Corynebacterium pseudopelargi (Prokaryotes > Bacteria > Actinomycetota > Corynebacterium)
Genes are placed on KEGG's reference pathway by orthology. The organism may not use every step.

Reactions:
* L-Alanine <=> D-Alanine (R00401, EC 5.1.1.1). Catalysed by alanine racemase: alr (CPPEL_09160).
* D-Alanine => D-Alanyl-D-alanine. ATP + 2 D-Alanine <=> ADP + Orthophosphate + D-Alanyl-D-alanine (R01150, EC 6.3.2.4). Catalysed by D-alanine-D-alanine ligase: ddl (CPPEL_06450).
* D-Glutamine => D-Glutamate. D-Glutamine + H2O <=> D-Glutamate + Ammonia (R01579, EC 3.5.1.2). Catalysed by phosphoribosylformylglycinamidine synthase subunit PurQ / glutaminase: purQ (CPPEL_01960).
* D-Glutamate => UDP-N-acetylmuramoyl-L-alanyl-D-glutamate. ATP + UDP-N-acetylmuramoyl-L-alanine + D-Glutamate <=> ADP + Orthophosphate + UDP-N-acetylmuramoyl-L-alanyl-D-glutamate (R02783, EC 6.3.2.9). Catalysed by UDP-N-acetylmuramoylalanine--D-glutamate ligase: murD (CPPEL_03990).
* L-Glutamate <=> D-Glutamate (R00260, EC 5.1.1.3). Catalysed by glutamate racemase: racE (CPPEL_02385).
* LL-2,6-Diaminoheptanedioate <=> meso-2,6-Diaminoheptanedioate (R02735, EC 5.1.1.7). Catalysed by diaminopimelate epimerase: dapF (CPPEL_04845).
* meso-2,6-Diaminoheptanedioate => L-Lysine. meso-2,6-Diaminoheptanedioate <=> L-Lysine + CO2 (R00451, EC 4.1.1.20). Catalysed by diaminopimelate decarboxylase: lysA1 (CPPEL_03535), lysA2 (CPPEL_06945).

This pathway is D-Amino acid metabolism - Corynebacterium pseudopelargi.
KEGG pathway cpso00470
Class: Metabolism > Metabolism of other amino acids
